1891644.4 (emmamglass/ProbioticsAndWomensHealth): Pyruvate metabolism
Organism: Epidermidibacterium keratini
11 reactions and 32 genes.
The model file names no subsystems; reactions are grouped by the subsystem or pathway that their identifiers have in BiGG, VMH, KEGG or MetaCyc, so a group may be only a fragment of its pathway.
Identifiers like eke:EK0264_10910 are KEGG genes, often of other species, which seem to stand in for this genome's matching genes.

- L-Malate + NAD <-> NADH + CO2 + Pyruvate in the cytosol. 'malic' enzyme (EC 1.1.1.38, 1.1.1.39), encoded by eke:EK0264_10910 or cyi:CBM981_0512 or afo:Afer_1947 or eke:EK0264_16185 or pfla:Pflav_080800.
- NTP + Pyruvate <-> NDP + Phosphoenolpyruvate + H+ in the cytosol. NTP:pyruvate O2-phosphotransferase (EC 2.7.1.40), encoded by eke:EK0264_01545.
- L-Lactate + 2 Cytochrome c3+ <-> Pyruvate + 2 H+ + 2 Cytochrome c2+ in the cytosol. L-Lactate Dehydrogenase (Ferricytochrome) (EC 1.1.2.3), encoded by eke:EK0264_10945 or eke:EK0264_02670.
- Ferricytochrome b1 + H2O + Pyruvate <-> Ferrocytochrome b1 + CO2 + Acetate + 2 H+ in the cytosol. Pyruvate:Ubiquinone Oxidoreductase (EC 1.2.5.1), encoded by eke:EK0264_12160 or eke:EK0264_14465.
- ATP + Acetate -> Acetyl adenylate + PPi in the cytosol. ATP:acetate adenylyltransferase (EC 6.2.1.1), encoded by eke:EK0264_07355 or eke:EK0264_16015 or eke:EK0264_02390 or msv:Mesil_1587.
- CoA + Acetyl adenylate <-> AMP + Acetyl-CoA + H+ in the cytosol. Acetyl Adenylate:Coa Acetyltransferase (EC 6.2.1.1), encoded by eke:EK0264_07355 or eke:EK0264_16015 or eke:EK0264_02390 or msv:Mesil_1587.
- Acetylphosphate + H2O -> Phosphate + Acetate + H+ in the cytosol. Acylphosphatase (EC 3.6.1.7), encoded by eke:EK0264_03195.
- (R)-S-Lactoylglutathione <-> 2-Oxopropanal + GSH in the cytosol. (R)-S-Lactoylglutathione methylglyoxal-lyase (isomerizing) (EC 4.4.1.5), encoded by lfb:C1X05_06925 or lap:ACP90_11430 or bme:BMEII0415 or mva:Mvan_5896 or are:AL755_17855 or plk:CIK06_13280.
- H2O + (R)-S-Lactoylglutathione <-> D-Lactate + GSH + H+ in the cytosol. Glyoxalase Ii (EC 3.1.2.6), encoded by kcr:Kcr_0511 or srn:A4G23_00261 or rxy:Rxyl_1619 or capr:EQM14_09580 or haxi:HAALTHF_35130n or nde:NIDE4281 or reb:XU06_27925 or bcv:Bcav_1844 or eke:EK0264_01240.
- D-Lactaldehyde + NAD <-> NADH + H+ + 2-Oxopropanal in the cytosol. D-Lactaldehyde Dehydrogenase (EC 1.1.1.21, 1.1.1.78, 1.1.1.79), encoded by are:AL755_14445.
- H2O + 2-Oxopropanal -> H+ + D-Lactate in the cytosol. (R)-Lactate Hydro-Lyase (EC 4.2.1.130), encoded by eke:EK0264_05750.

Genes: eke:EK0264_10910, cyi:CBM981_0512, afo:Afer_1947, eke:EK0264_16185, pfla:Pflav_080800, eke:EK0264_03195, lfb:C1X05_06925, lap:ACP90_11430, bme:BMEII0415, mva:Mvan_5896, are:AL755_17855, plk:CIK06_13280, are:AL755_14445, kcr:Kcr_0511, srn:A4G23_00261, rxy:Rxyl_1619, capr:EQM14_09580, haxi:HAALTHF_35130n, nde:NIDE4281, reb:XU06_27925, bcv:Bcav_1844, eke:EK0264_01240, eke:EK0264_01545, eke:EK0264_10945, eke:EK0264_02670, eke:EK0264_07355, eke:EK0264_16015, eke:EK0264_02390, msv:Mesil_1587, eke:EK0264_12160, eke:EK0264_14465, eke:EK0264_05750